Lipid metabolism > fatty acid biosynthesis > citrate shuttle > ATP-dependent citrate lyase heterodimer
Daucus carota, MapMan bin assignment (PLAZA 5.0)

Identifier: 5.1.1.2
Parent bin: Lipid metabolism > fatty acid biosynthesis > citrate shuttle
Child terms with annotated genes: Lipid metabolism > fatty acid biosynthesis > citrate shuttle > ATP-dependent citrate lyase heterodimer > alpha chain (2); Lipid metabolism > fatty acid biosynthesis > citrate shuttle > ATP-dependent citrate lyase heterodimer > beta chain (2)

Lipid metabolism > fatty acid biosynthesis > citrate shuttle > ATP-dependent citrate lyase heterodimer > alpha chain (2):
- DCAR_029803
- DCAR_031119

Lipid metabolism > fatty acid biosynthesis > citrate shuttle > ATP-dependent citrate lyase heterodimer > beta chain (2):
DCAR_002512 DCAR_026981
